# Caprolactam degradation - Comamonas endophytica
KEGG pathway cenp00930
Organism: Comamonas endophytica (Prokaryotes > Bacteria > Betaproteobacteria > Comamonas)
Genes are placed on KEGG's reference pathway by orthology. The organism may not use every step.
Class: Metabolism > Xenobiotics biodegradation and metabolism

Reactions
epsilon-Caprolactone => 6-Hydroxyhexanoic acid. epsilon-Caprolactone + H2O <=> 6-Hydroxyhexanoic acid (R03751, EC 3.1.1.17). Catalysed by gluconolactonase: M9799_07760, M9799_07830, M9799_12600, M9799_19180.
5-Carboxy-2-pentenoyl-CoA => (3S)-3-Hydroxyadipyl-CoA. 5-Carboxy-2-pentenoyl-CoA + H2O <=> (3S)-3-Hydroxyadipyl-CoA (R06942, EC 4.2.1.17). Catalysed by enoyl-CoA hydratase: M9799_11040.
